Pathway: Glycerolipid metabolism - Planococcus versutus
KEGG pathway pll00561
Organism: Planococcus versutus (Prokaryotes > Bacteria > Bacilli > Planococcus)
Genes are placed on KEGG's reference pathway by orthology. The organism may not use every step.
Class: Metabolism > Lipid metabolism

[Reactions]
1-Acyl-sn-glycerol 3-phosphate => Phosphatidate. Phosphatidate + CoA <=> 1-Acyl-sn-glycerol 3-phosphate + Acyl-CoA (R02241, EC 2.3.1.51). Catalysed by 1-acyl-sn-glycerol-3-phosphate acyltransferase: I858_013905, I858_014620.
Glycerol => sn-Glycerol 3-phosphate. ATP + Glycerol <=> ADP + sn-Glycerol 3-phosphate (R00847, EC 2.7.1.30). Catalysed by glycerol kinase: I858_011655.
Acyl phosphate + sn-Glycerol 3-phosphate => 1-Acyl-sn-glycerol 3-phosphate. Acyl phosphate + sn-Glycerol 3-phosphate <=> 1-Acyl-sn-glycerol 3-phosphate + Orthophosphate (R12241, EC 2.3.1.275). Catalysed by acyl phosphate:glycerol-3-phosphate acyltransferase: I858_015945, I858_010180, I858_010345.
1,2-Diacyl-sn-glycerol => Phosphatidate. ATP + 1,2-Diacyl-sn-glycerol <=> ADP + Phosphatidate (R02240, EC 2.7.1.107). Catalysed by diacylglycerol kinase (ATP): I858_003340, I858_001630, I858_005360.
Diglucosyldiacylglycerol => Glycerophosphoglycoglycerolipid. Phosphatidylglycerol + Diglucosyldiacylglycerol <=> 1,2-Diacyl-sn-glycerol + Glycerophosphoglycoglycerolipid (R05081, EC 2.7.8.20). Catalysed by lipoteichoic acid synthase: I858_004040, I858_015245, I858_003805.
alpha-Kojibiosyldiacylglycerol => Glycerophosphoglycoglycerolipid. Phosphatidylglycerol + alpha-Kojibiosyldiacylglycerol <=> 1,2-Diacyl-sn-glycerol + Glycerophosphoglycoglycerolipid (R10849, EC 2.7.8.20). Catalysed by lipoteichoic acid synthase: I858_004040, I858_015245, I858_003805.
D-Glyceraldehyde <=> D-Glycerate. D-Glyceraldehyde + NAD+ + H2O <=> D-Glycerate + NADH + H+ (R01752, EC 1.2.1.3). Catalysed by aldehyde dehydrogenase (NAD+): I858_003530, I858_012450.
D-Glycerate => 2-Phospho-D-glycerate. D-Glycerate + ATP <=> 2-Phospho-D-glycerate + ADP (R08572, EC 2.7.1.165). Catalysed by glycerate 2-kinase: I858_004170.
Acyl-[acyl-carrier protein] => Acyl phosphate. Acyl-[acyl-carrier protein] + Orthophosphate <=> Acyl phosphate + Acyl-carrier protein (R12240, EC 2.3.1.274). Catalysed by phosphate acyltransferase: I858_013215.
